Slc38a1
Organism: Mus musculus (translated from human by orthology)
Evidence: text mining, prediction, high-throughput screens or automatic expansion of pathway diagrams; not curated as such by hand
Identifier: Q8K2P7
Protein name: Sodium-coupled neutral amino acid symporter 1

Text-mined or predicted regulation:
- Ar (Androgen receptor) regulates transcription of Slc38a1 [HTRIdb, ReMap, DoRothEA confidence D; PMID 20610535]
- Transcription factors without a cited paper, each regulates transcription of Slc38a1: Ahr, Arid2, Atf2, Batf, Bcl11a, Bcl6, Brf2, E2f6, Ebf1, Esrra, Etv1, Foxm1, Foxp1, Glyr1, Gtf2b, Hif1a, Hmgn3, Irf4, Mef2c, Mnt, Myc, Ncoa1, Ncoa2, Ncoa3, Nfatc1, Nfic, Nr5a2, Pax5, Rbpj, Rela, Runx3, Sox11, Spib, Tbx21, Tead4, Tgif2, Usf1, Usf2, Yy1, Zfp217, Znf207, Znf750, Zzz3 [ReMap, DoRothEA confidence D]; Atf4 [HOCOMOCO, JASPAR, ReMap, DoRothEA confidence C]; Cebpa, Ctcf, Egr1, Ets1, Gata2, Hnf4a, Sox2, Spi1, Stat1, Tal1, Tp53 [PAZAR, DoRothEA confidence D]; Cebpg, Nr3c1, Pgr [HOCOMOCO, ReMap, DoRothEA confidence C]; E2f1, Foxa1, Gata3, Runx1, Tfap2c [PAZAR, ReMap, DoRothEA confidence B]; Fos [HOCOMOCO, PAZAR, DoRothEA confidence C]; Znf143 [JASPAR, ReMap, DoRothEA confidence C]